Organism: Streptomyces piniterrae. Proteins placed by automatic annotation (unreviewed entries).

Member: phosphatidylglycerol--prolipoprotein diacylglyceryl transferase (EC 2.5.1.145). Genes: lgt (FCH28_21200, A0A4U0NAW5)
  L-cysteinyl-[prolipoprotein] + a 1,2-diacyl-sn-glycero-3-phospho-(1'-sn-glycerol) = an S-1,2-diacyl-sn-glyceryl-L-cysteinyl-[prolipoprotein] + sn-glycerol 1-phosphate + H(+) [RHEA:56712]

Pathway: lipoprotein biosynthesis (diacylglyceryl transfer) (protein modification) in Streptomyces piniterrae.
